UDP-N-acetyl-alpha-D-glucosamine biosynthesis in Solemya pervernicosa gill symbiont

Class: Nucleotide-sugar biosynthesis. Proteins placed by automatic annotation (unreviewed entries).

Sub-pathway: UDP-N-acetyl-alpha-D-glucosamine from N-acetyl-alpha-D-glucosamine 1-phosphate
Step 1 of 1: UDP-N-acetylglucosamine diphosphorylase (EC 2.7.7.23); glucosamine-1-phosphate N-acetyltransferase (EC 2.3.1.157). Genes: glmU (BOW53_11765, A0A1T2L2Q4)
  N-acetyl-alpha-D-glucosamine 1-phosphate + UTP + H(+) = UDP-N-acetyl-alpha-D-glucosamine + diphosphate [RHEA:13509]
  alpha-D-glucosamine 1-phosphate + acetyl-CoA = N-acetyl-alpha-D-glucosamine 1-phosphate + CoA + H(+) [RHEA:13725]
